UDP-alpha-D-xylose biosynthesis in Streptomonospora alba

Class: Nucleotide-sugar biosynthesis. Proteins placed by automatic annotation (unreviewed entries).

Other members. Genes: LP52_20875 (A0A0C2G1K2)
